Pathway: Glyoxylate and dicarboxylate metabolism - Gordonia pseudamarae
KEGG pathway gpd00630
Organism: Gordonia pseudamarae (Prokaryotes > Bacteria > Actinomycetota > Gordonia)
Derived from the reference map by orthology, which does not show that the pathway is active here.
Class: Metabolism > Carbohydrate metabolism

Propanoyl-CoA metabolism, propanoyl-CoA => succinyl-CoA (module M00741, complete in this genome):
1. Propanoyl-CoA => (S)-Methylmalonyl-CoA. ATP + Propanoyl-CoA + HCO3- <=> ADP + Orthophosphate + (S)-Methylmalonyl-CoA (R01859, EC 6.4.1.3). Catalysed by acetyl-CoA/propionyl-CoA/long-chain acyl-CoA carboxylase, biotin carboxylase, biotin carboxyl carrier protein: GII33_07575; acetyl-CoA/propionyl-CoA carboxylase carboxyl transferase subunit: GII33_14050; propionyl-CoA/long-chain acyl-CoA carboxylase carboxyl transferase subunit: GII33_07605; acyl-CoA carboxylase epsilon subunit: GII33_07600.
2. (S)-Methylmalonyl-CoA => (R)-Methylmalonyl-CoA. (R)-Methylmalonyl-CoA <=> (S)-Methylmalonyl-CoA (R02765, EC 5.1.99.1). Catalysed by methylmalonyl-CoA/ethylmalonyl-CoA epimerase: mce (GII33_08145).
3. (R)-Methylmalonyl-CoA <=> Succinyl-CoA (R00833, EC 5.4.99.2). Catalysed by methylmalonyl-CoA mutase: scpA (GII33_11380), GII33_11385.

Glyoxylate cycle (module M00012, partly present):
1. Acetyl-CoA + Oxaloacetate <=> Citrate. Citrate + CoA <=> Acetyl-CoA + H2O + Oxaloacetate (R00351, EC 2.3.3.1, 2.3.3.5). Catalysed by citrate synthase: GII33_04830, GII33_04835, GII33_05250, GII33_05280; 2-methylcitrate synthase: GII33_07505.
2. Citrate <=> cis-Aconitate. Citrate <=> cis-Aconitate + H2O (R01325, EC 4.2.1.3). Catalysed by aconitate hydratase A / 2-methylisocitrate dehydratase: acnA (GII33_11460).
3. cis-Aconitate <=> Isocitrate. Isocitrate <=> cis-Aconitate + H2O (R01900, EC 4.2.1.3). Catalysed by aconitate hydratase A / 2-methylisocitrate dehydratase: acnA.
4. Isocitrate => Glyoxylate. Isocitrate <=> Succinate + Glyoxylate (R00479, EC 4.1.3.1). Catalysed by isocitrate/methylisocitrate lyase: aceA (GII33_01750).
5. Acetyl-CoA + Glyoxylate <=> (S)-Malate. (S)-Malate + CoA <=> Acetyl-CoA + H2O + Glyoxylate (R00472, EC 2.3.3.9). Catalysed by malate synthase: GII33_12335.
6. (S)-Malate <=> Oxaloacetate. Reaction R00342. No gene is listed for this step.

Further reactions:
  Acetyl-CoA => Acetoacetyl-CoA. 2 Acetyl-CoA <=> CoA + Acetoacetyl-CoA (R00238, EC 2.3.1.9). Catalysed by acetyl-CoA C-acetyltransferase: GII33_01440, GII33_02385, GII33_02810, GII33_02910, GII33_03905, GII33_04470, GII33_06460, GII33_08150, GII33_15075, GII33_15085, GII33_19880, GII33_20320.
  (2S)-Ethylmalonyl-CoA <=> (2R)-Ethylmalonyl-CoA (R09979, EC 5.1.99.1). Catalysed by methylmalonyl-CoA/ethylmalonyl-CoA epimerase: mce.
  2-Phosphoglycolate => Glycolate. 2-Phosphoglycolate + H2O <=> Glycolate + Orthophosphate (R01334, EC 3.1.3.18). Catalysed by phosphoglycolate phosphatase: GII33_13850.
  Glycolate + Oxygen <=> Glyoxylate + Hydrogen peroxide (R00475, EC 1.1.3.15). Catalysed by glycolate dehydrogenase FAD-linked subunit: GII33_19560.
  Glycine => L-Serine. 5,10-Methylenetetrahydrofolate + Glycine + H2O <=> Tetrahydrofolate + L-Serine (R00945, EC 2.1.2.1). Catalysed by glycine hydroxymethyltransferase: GII33_06595.
  Glycine => Ammonia. Glycine + Tetrahydrofolate + NAD+ <=> 5,10-Methylenetetrahydrofolate + Ammonia + CO2 + NADH + H+ (R01221, EC 1.4.1.27). Catalysed by glycine cleavage system P protein (glycine dehydrogenase): gcvP (GII33_12345); dihydrolipoyl dehydrogenase: lpdA (GII33_01665); glycine cleavage system T protein (aminomethyltransferase): gcvT (GII33_13655); glycine cleavage system H protein: gcvH (GII33_12370).
  2-Oxoglutarate + Glyoxylate => 2-Hydroxy-3-oxoadipate. 2-Hydroxy-3-oxoadipate + CO2 <=> 2-Oxoglutarate + Glyoxylate (R00474, EC 2.2.1.5). Catalysed by multifunctional 2-oxoglutarate metabolism enzyme: GII33_07840.
  Glycolate => Glyoxylate. Glycolate + Acceptor <=> Glyoxylate + Reduced acceptor (R00476, EC 1.1.99.14). Catalysed by glycolate dehydrogenase FAD-linked subunit: GII33_19560.
  L-Glutamate => L-Glutamine. ATP + L-Glutamate + Ammonia <=> ADP + Orthophosphate + L-Glutamine (R00253, EC 6.3.1.2). Catalysed by glutamine synthetase: glnT (GII33_01105), GII33_05370, glnA (GII33_13705), glnA (GII33_13730).
  D-Glycerate => 2-Phospho-D-glycerate. D-Glycerate + ATP <=> 2-Phospho-D-glycerate + ADP (R08572, EC 2.7.1.165). Catalysed by glycerate 2-kinase: GII33_13625.
  Acetate => Acetyl-CoA. ATP + Acetate + CoA <=> AMP + Diphosphate + Acetyl-CoA (R00235, EC 6.2.1.1). Catalysed by acetyl-CoA synthetase: GII33_06180, GII33_08545, GII33_19385, acs (GII33_20550).
  N-Formylderivatives => Formate. 10-Formyltetrahydrofolate + H2O <=> Formate + Tetrahydrofolate (R00944, EC 3.5.1.10). Catalysed by formyltetrahydrofolate deformylase: purU (GII33_01840).

Modules complete in this genome:
  Propanoyl-CoA metabolism, propanoyl-CoA => succinyl-CoA (M00741)
  Glycine cleavage system (M00621)
